TRNA-queuosine biosynthesis in Marinobacterium lutimaris

Class: tRNA modification. Proteins placed by automatic annotation (unreviewed entries).

Member: preQ1 synthase (EC 1.7.1.13). Genes: queF (SAMN05444390_1012118, A0A1H5ZF68)
  7-aminomethyl-7-carbaguanine + 2 NADP(+) = 7-cyano-7-carbaguanine + 2 NADPH + 3 H(+) [RHEA:13409]
Member: tRNA-guanosine(34) preQ1 transglycosylase (EC 2.4.2.29). Genes: tgt (SAMN05444390_104125, A0A1H6CT77)
  7-aminomethyl-7-carbaguanine + guanosine(34) in tRNA = 7-aminomethyl-7-carbaguanosine(34) in tRNA + guanine [RHEA:24104]
Member: S-adenosylmethionine:tRNA ribosyltransferase-isomerase (EC 2.4.99.17). Genes: queA (SAMN05444390_104126, A0A1H6CT88)
  7-aminomethyl-7-carbaguanosine(34) in tRNA + S-adenosyl-L-methionine = epoxyqueuosine(34) in tRNA + adenine + L-methionine + 2 H(+) [RHEA:32155]
Member: epoxyqueuosine reductase (EC 1.17.99.6). Genes: queG (SAMN05444390_107195, A0A1H6DMS9)
  epoxyqueuosine(34) in tRNA + AH2 = queuosine(34) in tRNA + A + H2O [RHEA:32159]
